Organism: Acidaminobacter hydrogenoformans DSM 2784. Proteins placed by automatic annotation (unreviewed entries).

Sub-pathway: glycine from L-threonine
Step 1 of 2: L-threonine 3-dehydrogenase (EC 1.1.1.103). Genes: tdh (SAMN03080599_01895, A0A1G5S186)
  L-threonine + NAD(+) = (2S)-2-amino-3-oxobutanoate + NADH + H(+) [RHEA:13161]

Pathway: L-threonine degradation via oxydo-reductase pathway (amino-acid degradation) in Acidaminobacter hydrogenoformans DSM 2784.
